KDO(2)-lipid A biosynthesis in Lampropedia cohaerens

Class: Glycolipid biosynthesis. Proteins placed by automatic annotation (unreviewed entries).

Other members. Genes: acpP (AAV94_09195, A0A0U1PZ44)
